Gluconeogenesis in Geminocystis herdmanii PCC 6308

Genome GCF_000332235.1 (Cyanobacteriota); 3 of 6 orthologous groups present.

- PpsA, Phosphoenolpyruvate synthase/pyruvate phosphate dikinase (COG0574; EC 2.7.9.1;EC 2.7.9.2): SYN6308_RS05960 (WP_017293528.1, 836 aa), SYN6308_RS10195 (WP_017294339.1, 968 aa)
- Fbp, Fructose-1,6-bisphosphatase (COG0158; EC 3.1.3.11): SYN6308_RS04810 (WP_017293302.1, 350 aa)
- SuhB, Archaeal fructose-1,6-bisphosphatase (COG0483; EC 3.1.3.11): SYN6308_RS01155 (WP_017292592.1, 276 aa), SYN6308_RS09820 (WP_017294269.1, 274 aa)
Not found in this genome: PckA (COG1866), PckG (COG1274), FbpC (COG3855)
